One subsystem of 698961.3 (emmamglass/Gardnerella_Pangenome), a genome-scale metabolic model of Gardnerella bretellae: 11 reactions and 11 genes.
The model file names no subsystems; reactions are grouped by the subsystem or pathway that their identifiers have in BiGG, VMH, KEGG or MetaCyc, so a group may be only a fragment of its pathway.
The model names genes by KEGG entries, such as blo:BL0493. These are probably homologs, not this organism's own genes.

1. Aspartate Kinase, EC 2.7.2.4
   ATP + L-Aspartate <-> ADP + 4-Phospho-L-aspartate  (cytosol)
   Genes: blo:BL0493 or gvg:HMPREF0421_20042

2. Aspartate-Semialdehyde Dehydrogenase, EC 1.2.1.11
   NADPH + H+ + 4-Phospho-L-aspartate <-> NADP + Phosphate + L-Aspartate4-semialdehyde  (cytosol)
   Genes: kci:CKCE_0405 or gva:HMPREF0424_0130

3. Homoserine Dehydrogenase, EC 1.1.1.3
   L-Homoserine + NAD <-> L-Aspartate4-semialdehyde + NADH + H+  (cytosol)
   Genes: gva:HMPREF0424_1231

4. Homoserine Dehydrogenase, EC 1.1.1.3
   NADP + L-Homoserine <-> NADPH + H+ + L-Aspartate4-semialdehyde  (cytosol)
   Genes: gva:HMPREF0424_1231

5. Creatine amidinohydrolase, EC 3.5.3.3
   Creatine + H2O -> Urea + Sarcosine  (cytosol)
   Genes: bph:Bphy_6284

6. ATP:L-homoserine O-phosphotransferase, EC 2.7.1.39
   ATP + L-Homoserine -> O-Phospho-L-homoserine + ADP + H+  (cytosol)
   Genes: gva:HMPREF0424_1230

7. O-Phospho-L-homoserine phospho-lyase (adding water), EC 4.2.3.1, 4.2.99.2
   H2O + O-Phospho-L-homoserine -> Phosphate + L-Threonine  (cytosol)
   Genes: gva:HMPREF0424_1019

8. L-O-Phosphoserine phosphohydrolase, EC 3.1.3.3
   phosphoserine + H2O -> L-Serine + Phosphate  (cytosol)
   Genes: gva:HMPREF0424_0898

9. L-Serine Ammonia-Lyase, EC 4.2.1.13, 4.3.1.17, 4.3.1.19
   L-Serine -> Pyruvate + NH3  (cytosol)
   Genes: gva:HMPREF0424_0569

10. 5,10-Methylenetetrahydrofolate:glycine hydroxymethyltransferase, EC 2.1.2.1
   L-Serine + Tetrahydrofolate <-> H2O + Glycine + 5-10-Methylenetetrahydrofolate  (cytosol)
   Genes: emt:CPZ25_004365

11. L-Serine Hydro-Lyase (Adding Homocysteine; L-Cystathionine-Forming), EC 4.2.1.22
   L-Serine + Homocysteine <-> H2O + (2R)-2-azaniumyl-4-{[(2R)-2-azaniumyl-2-carboxylatoethyl]sulfanyl}butanoate  (cytosol)

Subsystem: Glycine, serine and threonine metabolism